Pathway: Styrene degradation - Streptococcus parasuis
KEGG pathway spab00643
Organism: Streptococcus parasuis (Prokaryotes > Bacteria > Bacilli > Streptococcus)
Derived from the reference map by orthology, which does not show that the pathway is active here.
Class: Metabolism > Xenobiotics biodegradation and metabolism

Reactions
* Acrylamide => Acrylic acid. Acrylic acid + Ammonia <=> Acrylamide + H2O (R05551, EC 3.5.1.4). Catalysed by amidase: KQ224_08945.
* 3-Vinylcatechol => 2-Hydroxy-6-oxoocta-2,4,7-trienoate. 3-Vinylcatechol + Oxygen <=> 2-Hydroxy-6-oxoocta-2,4,7-trienoate (R05404, EC 1.13.11.2). Catalysed by catechol 2,3-dioxygenase: KQ224_03675.
* 2-Phenylacetamide => Phenylacetic acid. 2-Phenylacetamide + H2O <=> Phenylacetic acid + Ammonia (R02540, EC 3.5.1.4). Catalysed by amidase: KQ224_08945.
